Pathway: RNA degradation - Streptomyces globosus
KEGG pathway sgz03018
Organism: Streptomyces globosus (Prokaryotes > Bacteria > Actinomycetota > Streptomyces)
Projected from a reference pathway through KEGG orthologs, so not all of it need apply to this organism.
Class: Genetic Information Processing > Folding, sorting and degradation

The correct processing, quality control and turnover of cellular RNA molecules are critical to many aspects in the expression of genetic information. In eukaryotes, two major pathways of mRNA decay exist and both pathways are initiated by poly(A) shortening of the mRNA. In the 5' to 3' pathway, this is followed by decapping which then permits the 5' to 3' exonucleolytic degradation of transcripts. In the 3' to 5' pathway, the exosome, a large multisubunit complex, plays a key role. The exosome exists in archaeal cells, too. In bacteria, endoribonuclease E, a key enzyme involved in RNA decay and processing, organizes a protein complex called degradosome. RNase E or R interacts with the phosphate-dependent exoribonuclease polynucleotide phosphorylase, DEAD-box helicases, and additional factors in the RNA-degrading complex.

## Genes
C0216_25475: ribonuclease E/G [K08300; EC 3.1.26.12]
C0216_27345: phosphopyruvate hydratase [K01689; EC 4.2.1.11]
C0216_07200: polyribonucleotide nucleotidyltransferase [K00962; EC 2.7.7.8]
C0216_07550: recombinase RecQ [K03654; EC 5.6.2.4]
recQ (C0216_10145): DNA helicase RecQ [K03654; EC 5.6.2.4]
C0216_05610: transcription termination factor Rho [K03628]
C0216_07240: RNase J family beta-CASP ribonuclease [K12574; EC 3.1.-.-]
C0216_01130: molecular chaperone DnaK [K04043]
C0216_12400: Hsp70 family protein [K04043]
groL (C0216_03190): chaperonin GroEL [K04077; EC 5.6.1.7]
groL (C0216_28810): chaperonin GroEL [K04077; EC 5.6.1.7]
C0216_29230: RNA degradosome polyphosphate kinase [K00937; EC 2.7.4.1]
ppk2 (C0216_15045): polyphosphate kinase 2 [K22468; EC 2.7.4.34]
C0216_30475: CCA tRNA nucleotidyltransferase [K00974; EC 2.7.7.72, 3.1.3.-, 3.1.4.-]
